Glycerophospholipid metabolism in Exophiala mesophila
Subsystem of Exophiala_mesophila_CCFEE_6314_GCA_004011775.1-O--117.44078788644684 (zoey-rw/soil_microbe_GEMs), a genome-scale metabolic model of Exophiala mesophila. It holds 10 reactions and 6 genes.
The model file names no subsystems; reactions are grouped by the subsystem or pathway that their identifiers have in BiGG, VMH, KEGG or MetaCyc, so a group may be only a fragment of its pathway.

- S-adenosyl-L-methionine zwitterion + phosphatidylethanolamine zwitterion <-> S-adenosyl-L-homocysteine zwitterion + 2 H+ + phosphatidyl-N-methylethanolamine in the cytosol. S-adenosyl-L-methionine:phosphatidylethanolamine N-methyltransferase (2.1.1.17), encoded by RVX74202.1. KEGG R02056.
- S-adenosyl-L-methionine zwitterion + phosphatidyl-N-methylethanolamine <-> S-adenosyl-L-homocysteine zwitterion + 2 H+ + phosphatidyl-N,N-dimethylethanolamine in the cytosol. S-adenosyl-L-methionine:phosphatidyl-N-methylethanolamine N-methyltransferase (2.1.1.16|2.1.1.71), encoded by RVX73045.1. KEGG R03424.
- S-adenosyl-L-methionine zwitterion + phosphatidyl-N,N-dimethylethanolamine <-> S-adenosyl-L-homocysteine zwitterion + H+ + 1,2-diacyl-sn-glycero-3-phosphocholine in the cytosol. S-adenosyl-L-methionine:phosphatidyl-N-dimethylethanolamine N-methyltransferase (2.1.1.16|2.1.1.71), encoded by RVX73045.1. KEGG R01320.
- acyl-CoA + sn-glycerol 3-phosphate(2-) + 2 H+ -> coenzyme A(4-) + a 2-acyl-sn-glycerol 3-phosphate in the cytosol. acyl-CoA:sn-glycerol-3-phosphate 2-O-acyltransferase (2.3.1.198), no gene assigned. KEGG R06872.
- a 2-acyl-sn-glycerol 3-phosphate + acyl-CoA -> coenzyme A(4-) + 2 H+ + phosphatidate in the cytosol. Acyl-CoA:2-acyl-sn-glycerol-3-phosphate O-acyltransferase (2.3.1.52), no gene assigned. KEGG R02242.
- CTP(4-) + H+ + phosphatidate -> CDP-diacylglycerol(2-) + diphosphate(3-) in the cytosol. CTP:phosphatidate cytidyltransferase (2.7.7.41), encoded by RVX67972.1. KEGG R01799.
- choline phosphate(1-) + CTP(4-) + H+ -> CDP-choline(1-) + diphosphate(3-) in the cytosol. CTP:choline-phosphate cytidylyltransferase (2.7.7.15), encoded by RVX71544.1. KEGG R01890.
- CTP(4-) + H+ + phosphatidate -> CDP-diacylglycerol(2-) + diphosphate(3-) in the mitochondrion. CTP:phosphatidate cytidyltransferase (2.7.7.41), encoded by RVX67972.1. KEGG R01799.
- CDP-diacylglycerol(2-) + sn-glycerol 3-phosphate(2-) -> CMP(2-) + 1-(3-sn-phosphatidyl)-sn-glycerol 3-phosphate + H+ in the mitochondrion. CDP-diacylglycerol:sn-glycerol-3-phosphate 3-phosphatidyltransferase (2.7.8.5), encoded by RVX71505.1. KEGG R01801.
- H2O + 1-(3-sn-phosphatidyl)-sn-glycerol 3-phosphate -> phosphatidylglycerol(1-) + phosphate in the mitochondrion. Phosphatidylglycerophosphate phosphohydrolase (3.1.3.27), encoded by RVX66028.1. KEGG R02029.

Genes: RVX73045.1, RVX74202.1, RVX71544.1, RVX67972.1, RVX71505.1, RVX66028.1